Organism: Motiliproteus coralliicola. Proteins placed by automatic annotation (unreviewed entries).

Member: enoyl-[acyl-carrier-protein] reductase (NADH) (EC 1.3.1.9). Genes: DV711_09015 (A0A369WNR6)
  a 2,3-saturated acyl-[ACP] + NAD(+) = a (2E)-enoyl-[ACP] + NADH + H(+) [RHEA:10240]
Member: enoyl-[acyl-carrier-protein] reductase (NADH) (EC 1.3.1.9); trans-2-enoyl-CoA reductase (NAD(+)) (EC 1.3.1.44). Genes: fabV (DV711_10505, A0A369WLM2)
  a 2,3-saturated acyl-[ACP] + NAD(+) = a (2E)-enoyl-[ACP] + NADH + H(+) [RHEA:10240]
  a 2,3-saturated acyl-CoA + NAD(+) = a (2E)-enoyl-CoA + NADH + H(+) [RHEA:18177]
Member: 3-hydroxyacyl-[acyl-carrier-protein] dehydratase (EC 4.2.1.59); trans-2-decenoyl-[acyl-carrier-protein] isomerase (EC 5.3.3.14). Genes: fabA (DV711_17715, A0A369WG96)
  a (3R)-hydroxyacyl-[ACP] = a (2E)-enoyl-[ACP] + H2O [RHEA:13097]
  (3R)-hydroxydecanoyl-[ACP] = (2E)-decenoyl-[ACP] + H2O [RHEA:41860]
  (2E)-decenoyl-[ACP] = (3Z)-decenoyl-[ACP] [RHEA:23568]
Member: 3-oxoacyl-[acyl-carrier-protein] reductase (EC 1.1.1.100). Genes: DV711_03795 (A0A369WUH8)
  a (3R)-hydroxyacyl-[ACP] + NADP(+) = a 3-oxoacyl-[ACP] + NADPH + H(+) [RHEA:17397]
Member: beta-ketoacyl-[acyl-carrier-protein] synthase I (EC 2.3.1.41). Genes: DV711_17710 (A0A369WCR3)
  a fatty acyl-[ACP] + malonyl-[ACP] + H(+) = a 3-oxoacyl-[ACP] + holo-[ACP] + CO2 [RHEA:22836]
  (3Z)-decenoyl-[ACP] + malonyl-[ACP] + H(+) = 3-oxo-(5Z)-dodecenoyl-[ACP] + holo-[ACP] + CO2 [RHEA:54940]
Member: beta-ketoacyl-[acyl-carrier-protein] synthase I (EC 2.3.1.41); beta-ketoacyl-[acyl-carrier-protein] synthase II (EC 2.3.1.179). Genes: fabF (DV711_03785, A0A369WWB0)
  a fatty acyl-[ACP] + malonyl-[ACP] + H(+) = a 3-oxoacyl-[ACP] + holo-[ACP] + CO2 [RHEA:22836]
  (9Z)-hexadecenoyl-[ACP] + malonyl-[ACP] + H(+) = 3-oxo-(11Z)-octadecenoyl-[ACP] + holo-[ACP] + CO2 [RHEA:55040]
Other members. Genes: DV711_13800 (A0A369WH46), acpP (DV711_03790, A0A369WRH6)

Pathway: fatty acid biosynthesis (lipid metabolism) in Motiliproteus coralliicola.
